A KEGG organism pathway
Organism: Fibrella aestuarina (Prokaryotes > Bacteria > Bacteroidota > Fibrella)
Genes are placed on KEGG's reference pathway by orthology. The organism may not use every step.

Reaction sequence 1 (genes listed for only part of it)
1) UDP-N-acetyl-alpha-D-glucosamine => UDP-3-O-(3-hydroxytetradecanoyl)-N-acetylglucosamine. (3R)-3-Hydroxytetradecanoyl-[acyl-carrier protein] + UDP-N-acetyl-alpha-D-glucosamine <=> Acyl-carrier protein + UDP-3-O-(3-hydroxytetradecanoyl)-N-acetylglucosamine (R04567, EC 2.3.1.129). Catalysed by UDP-N-acetylglucosamine acyltransferase: FAES_3877.
2) UDP-3-O-(3-hydroxytetradecanoyl)-N-acetylglucosamine => UDP-3-O-(3-hydroxytetradecanoyl)-D-glucosamine. UDP-3-O-(3-hydroxytetradecanoyl)-N-acetylglucosamine + H2O <=> UDP-3-O-(3-hydroxytetradecanoyl)-D-glucosamine + Acetate (R04587, EC 3.5.1.108). Catalysed by UDP-3-O-[3-hydroxymyristoyl] N-acetylglucosamine deacetylase / 3-hydroxyacyl-[acyl-carrier-protein] dehydratase: FAES_3876.
3) UDP-3-O-(3-hydroxytetradecanoyl)-D-glucosamine => UDP-2,3-bis(3-hydroxytetradecanoyl)glucosamine. UDP-3-O-(3-hydroxytetradecanoyl)-D-glucosamine + (3R)-3-Hydroxytetradecanoyl-[acyl-carrier protein] <=> UDP-2,3-bis(3-hydroxytetradecanoyl)glucosamine + Acyl-carrier protein (R04550, EC 2.3.1.191). Catalysed by UDP-3-O-[3-hydroxymyristoyl] glucosamine N-acyltransferase: FAES_3875.
4) UDP-2,3-bis(3-hydroxytetradecanoyl)glucosamine => Lipid X. UDP-2,3-bis(3-hydroxytetradecanoyl)glucosamine + H2O <=> UMP + Lipid X (R04549, EC 3.6.1.54). Catalysed by UDP-2,3-diacylglucosamine hydrolase: FAES_4503.
5) UDP-2,3-bis(3-hydroxytetradecanoyl)glucosamine + Lipid X => Lipid A disaccharide. UDP-2,3-bis(3-hydroxytetradecanoyl)glucosamine + Lipid X <=> UDP + Lipid A disaccharide (R04606, EC 2.4.1.182). Catalysed by lipid-A-disaccharide synthase: FAES_2767.
6) Lipid A disaccharide => 2,3,2'3'-Tetrakis(3-hydroxytetradecanoyl)-D-glucosaminyl-1,6-beta-D-glucosamine 1,4'-bisphosphate. ATP + Lipid A disaccharide <=> ADP + 2,3,2'3'-Tetrakis(3-hydroxytetradecanoyl)-D-glucosaminyl-1,6-beta-D-glucosamine 1,4'-bisphosphate (R04657, EC 2.7.1.130). Catalysed by tetraacyldisaccharide 4'-kinase: lpxK (FAES_3309).
7) 2,3,2'3'-Tetrakis(3-hydroxytetradecanoyl)-D-glucosaminyl-1,6-beta-D-glucosamine 1,4'-bisphosphate => 3-Deoxy-D-manno-octulosonyl-lipid IV(A). 2,3,2'3'-Tetrakis(3-hydroxytetradecanoyl)-D-glucosaminyl-1,6-beta-D-glucosamine 1,4'-bisphosphate + CMP-3-deoxy-D-manno-octulosonate <=> 3-Deoxy-D-manno-octulosonyl-lipid IV(A) + CMP (R04658, EC 2.4.99.12). Catalysed by 3-deoxy-D-manno-octulosonic-acid transferase: kdtA (FAES_1425).
8) 3-Deoxy-D-manno-octulosonyl-lipid IV(A) => KDO2-lipid IVA. 3-Deoxy-D-manno-octulosonyl-lipid IV(A) + CMP-3-deoxy-D-manno-octulosonate <=> KDO2-lipid IVA + CMP (R05074, EC 2.4.99.13). Catalysed by 3-deoxy-D-manno-octulosonic-acid transferase: kdtA.
9) KDO2-lipid IVA => Lauroyl-KDO2-lipid IV(A). Dodecanoyl-[acyl-carrier protein] + KDO2-lipid IVA <=> Lauroyl-KDO2-lipid IV(A) + Acyl-carrier protein (R05146, EC 2.3.1.241). Catalysed by Kdo2-lipid IVA lauroyltransferase/acyltransferase: waaM (FAES_4852).
10) Lauroyl-KDO2-lipid IV(A) => KDO2-lipid A. Reaction R05075. No gene is listed for this step.

Further reactions
- 4'-Dephosphorylated 1-PEtN-KDO-lipid A => H. pylori KDO-lipid A. 4'-Dephosphorylated 1-PEtN-KDO-lipid A + H2O <=> H. pylori KDO-lipid A + (R)-3-(Tetradecanoyloxy)hexadecanoic acid (R12204, EC 3.1.1.-). Catalysed by lipid A 3-O-deacylase: FAES_3145.
- KDO2-lipid A => 3'-O-Deacylated KDO2-lipid A. KDO2-lipid A + H2O <=> 3'-O-Deacylated KDO2-lipid A + (R)-3-(Tetradecanoyloxy)tetradecanoic acid (R12196, EC 3.1.1.-). Catalysed by lipid A 3-O-deacylase: FAES_3145.
- Octadecanoyl-[acyl-carrier protein] + H. pylori KDO2-lipid IVA <=> Stearoyl-KDO2-lipid IVA + Acyl-carrier protein (R12193, EC 2.3.1.-). Catalysed by Kdo2-lipid IVA lauroyltransferase/acyltransferase: waaM.
- 3-Deoxy-D-manno-octulosonyl-lipid IV(A) + CMP-3-deoxy-D-manno-octulosonate <=> Di[3-deoxy-D-manno-octulosonyl]-lipid IV(A) + CMP (R06285, EC 2.4.99.13). Catalysed by 3-deoxy-D-manno-octulosonic-acid transferase: kdtA.

Other genes on the map
- FAES_1513: glycosyl transferase family 9 [K02843; EC 2.4.99.24]

The pathway described above: Lipopolysaccharide biosynthesis - Fibrella aestuarina
KEGG pathway fae00540
Class: Metabolism > Glycan biosynthesis and metabolism

Lipopolysaccharide (LPS) is the major component of the outer membrane of Gram-negative bacteria consisting of three domains: a hydrophobic anchor called lipid A, a non-repeating core oligosaccharide (OS) and a repetitive glycan polymer called O-antigen or O-polysaccharide (O-PS). The enzymes for the biosynthesis of lipid A are well conserved among Gram-negative bacterial species. The core OS connecting lipid A with O-antigen is divided into inner and outer parts. Five core types, K-12 and R1-R4, are identified in Escherichia coli, with the common inner part composed of Kdo (ketodeoxyoctulosonic acid) and Hep (heptose) residues and the outer part made of various sugar residues. O-antigen is the most variable part used for serotyping of pathogenic Escherichia coli, where about 170 types are known. All three domains are involved in toxicity, pathogenicity, antimicrobial resistance and other activities.
